A KEGG organism pathway
Organism: Nocardia gipuzkoensis (Prokaryotes > Bacteria > Actinomycetota > Nocardia)
Projected from a reference pathway through KEGG orthologs, so not all of it need apply to this organism.
Only part of this genome's gene assignments is listed here.

## Reactions
- (3S,6R)-6-Isopropenyl-3-methyl-2-oxo-oxepanone => (5R)-6-Hydroxy-5-isopropenyl-2-methylhexanoate. (3S,6R)-6-Isopropenyl-3-methyl-2-oxo-oxepanone + H2O <=> (5R)-6-Hydroxy-5-isopropenyl-2-methylhexanoate (R06391, EC 3.1.1.83). Catalysed by epsilon-lactone hydrolase: LTT66_04385.
- (4R,7R)-4-Isopropenyl-7-methyl-2-oxo-oxepanone => (3R)-6-Hydroxy-3-isopropenyl-heptanoate. (4R,7R)-4-Isopropenyl-7-methyl-2-oxo-oxepanone + H2O <=> (3R)-6-Hydroxy-3-isopropenyl-heptanoate (R06390, EC 3.1.1.83). Catalysed by epsilon-lactone hydrolase: LTT66_04385.
- Perillyl aldehyde => Perillic acid. Perillyl aldehyde + H2O + NAD+ <=> Perillic acid + NADH + H+ (R06366, EC 1.2.1.3). Catalysed by aldehyde dehydrogenase (NAD+): LTT66_10680, LTT66_27600, LTT66_27835, LTT66_35110.
- (3S,6S)-6-Isopropenyl-3-methyl-2-oxo-oxepanone => (5S)-6-Hydroxy-5-isopropenyl-2-methylhexanoate. (3S,6S)-6-Isopropenyl-3-methyl-2-oxo-oxepanone + H2O <=> (5S)-6-Hydroxy-5-isopropenyl-2-methylhexanoate (R06393, EC 3.1.1.83). Catalysed by epsilon-lactone hydrolase: LTT66_04385.
- (4S,7R)-4-Isopropenyl-7-methyl-2-oxo-oxepanone => (3S)-6-Hydroxy-3-isopropenyl-heptanoate. (4S,7R)-4-Isopropenyl-7-methyl-2-oxo-oxepanone + H2O <=> (3S)-6-Hydroxy-3-isopropenyl-heptanoate (R06392, EC 3.1.1.83). Catalysed by epsilon-lactone hydrolase: LTT66_04385.
- Limonene-1,2-epoxide => Limonene-1,2-diol. Limonene-1,2-epoxide + H2O <=> Limonene-1,2-diol (R05784, EC 3.3.2.8). Catalysed by limonene-1,2-epoxide hydrolase: LTT66_18660, LTT66_23010.
- (4S)-Limonene-1,2-epoxide => (1R,2R,4S)-Limonene-1,2-diol. (4S)-Limonene-1,2-epoxide + H2O <=> (1R,2R,4S)-Limonene-1,2-diol (R09387, EC 3.3.2.8). Catalysed by limonene-1,2-epoxide hydrolase: LTT66_18660, LTT66_23010.

The pathway described above: Limonene and pinene degradation - Nocardia gipuzkoensis
KEGG pathway ngp00903
Class: Metabolism > Metabolism of terpenoids and polyketides
